# Coenzyme metabolism > biotin biosynthesis > biotin synthase

Organism: Setaria viridis
Source: MapMan bin assignment (PLAZA 5.0)

Genes assigned to this bin (2):
- LOC117845309 (biotin synthase, mitochondrial)
- LOC117857957 (biotin synthase, mitochondrial)

Identifier: 7.6.3
Parent bin: Coenzyme metabolism > biotin biosynthesis
